L-leucine biosynthesis in Candida dubliniensis CD36

Class: Amino-acid biosynthesis. Proteins placed by automatic annotation (unreviewed entries).

Sub-pathway: L-leucine from 3-methyl-2-oxobutanoate
Step 2 of 4: 3-isopropylmalate dehydratase (EC 4.2.1.33). Genes: LEU1 (Cd36_25490, B9WKN6)
  (2R,3S)-3-isopropylmalate = (2S)-2-isopropylmalate [RHEA:32287]
Step 3 of 4: 3-isopropylmalate dehydrogenase (EC 1.1.1.85). Genes: LEU2 (Cd36_70610, B9WJH1)
  (2R,3S)-3-isopropylmalate + NAD(+) = 4-methyl-2-oxopentanoate + CO2 + NADH [RHEA:32271]
